XMP biosynthesis via de novo pathway in Mesorhizobium tamadayense

Class: Purine metabolism. Proteins placed by automatic annotation (unreviewed entries).

Sub-pathway: XMP from IMP
Step 1 of 1: IMP dehydrogenase (EC 1.1.1.205). Genes: guaB (EH240_34050, A0A3P3ETB6)
  IMP + NAD(+) + H2O = XMP + NADH + H(+) [RHEA:11708]
